Menaquinone biosynthesis in Flammeovirga agarivorans

Class: Quinol/quinone metabolism. Proteins placed by automatic annotation (unreviewed entries).

Sub-pathway: menaquinol from 1,4-dihydroxy-2-naphthoate
Step 1 of 2: 1,4-dihydroxy-2-naphthoate polyprenyltransferase (EC 2.5.1.74). Genes: menA (HGP29_15225, A0A7X8XWS2)
  an all-trans-polyprenyl diphosphate + 1,4-dihydroxy-2-naphthoate + H(+) = a 2-demethylmenaquinol + CO2 + diphosphate [RHEA:26478]
Step 2 of 2: demethylmenaquinone methyltransferase (EC 2.1.1.163). Genes: ubiE (HGP29_00025, A0A7X8XTY0)
  a 2-demethylmenaquinol + S-adenosyl-L-methionine = a menaquinol + S-adenosyl-L-homocysteine + H(+) [RHEA:42640]

Not placed at a step:
Member: 2-succinyl-5-enolpyruvyl-6-hydroxy-3-cyclohexene-1-carboxylic-acid synthase (EC 2.2.1.9). Genes: menD (HGP29_23235, A0A7X8SPR5)
  isochorismate + 2-oxoglutarate + H(+) = 5-enolpyruvoyl-6-hydroxy-2-succinyl-cyclohex-3-ene-1-carboxylate + CO2 [RHEA:25593]
Member: 1,4-dihydroxy-2-naphthoyl-CoA synthase (EC 4.1.3.36). Genes: menB (HGP29_23230, A0A7X8SPW8)
  2-succinylbenzoyl-CoA + H(+) = 1,4-dihydroxy-2-naphthoyl-CoA + H2O [RHEA:26562]
